Pathway: Propanoate metabolism - Janthinobacterium tructae
KEGG pathway jas00640
Organism: Janthinobacterium tructae (Prokaryotes > Bacteria > Betaproteobacteria > Janthinobacterium)
Genes are placed on KEGG's reference pathway by orthology. The organism may not use every step.
Class: Metabolism > Carbohydrate metabolism

Methylcitrate cycle (module M00982, complete in this genome):
1. Oxaloacetate + Propanoyl-CoA <=> 2-Methylcitrate. 2-Methylcitrate + CoA <=> Propanoyl-CoA + Oxaloacetate + H2O (R00931, EC 2.3.3.5). Catalysed by 2-methylcitrate synthase: prpC (FJQ89_08580).
2. 2-Methylcitrate => 2-Methyl-trans-aconitate. 2-Methylcitrate <=> 2-Methyl-trans-aconitate + H2O (R11263, EC 4.2.1.117). Catalysed by 2-methylcitrate dehydratase (2-methyl-trans-aconitate forming): acnD (FJQ89_08575).
3. 2-Methyl-trans-aconitate <=> (Z)-But-2-ene-1,2,3-tricarboxylate (R11264, EC 5.3.3.-). Catalysed by 2-methylaconitate isomerase: prpF (FJQ89_08570).
4. (Z)-But-2-ene-1,2,3-tricarboxylate <=> (2S,3R)-3-Hydroxybutane-1,2,3-tricarboxylate. (2S,3R)-3-Hydroxybutane-1,2,3-tricarboxylate <=> (Z)-But-2-ene-1,2,3-tricarboxylate + H2O (R04425, EC 4.2.1.99). Catalysed by aconitate hydratase A / 2-methylisocitrate dehydratase: acnA (FJQ89_11240).
5. (2S,3R)-3-Hydroxybutane-1,2,3-tricarboxylate <=> Succinate. (2S,3R)-3-Hydroxybutane-1,2,3-tricarboxylate <=> Pyruvate + Succinate (R00409, EC 4.1.3.30). Catalysed by isocitrate/methylisocitrate lyase: FJQ89_23760; methylisocitrate lyase: prpB (FJQ89_08585).
6. Succinate => Fumarate. Quinone + Succinate <=> Hydroquinone + Fumarate (R02164, EC 1.3.5.1). Catalysed by succinate dehydrogenase flavoprotein subunit: FJQ89_11205; succinate dehydrogenase iron-sulfur subunit: FJQ89_11200; succinate dehydrogenase cytochrome b subunit: sdhC (FJQ89_11215); succinate dehydrogenase membrane anchor subunit: sdhD (FJQ89_11210).
7. Fumarate => (S)-Malate. (S)-Malate <=> Fumarate + H2O (R01082, EC 4.2.1.2). Catalysed by fumarate hydratase, class I: FJQ89_23690; fumarate hydratase, class II: fumC (FJQ89_24345).
8. (S)-Malate => Oxaloacetate. (S)-Malate + NAD+ <=> Oxaloacetate + NADH + H+ (R00342, EC 1.1.1.37). Catalysed by malate dehydrogenase: FJQ89_11225. Alternatively: (S)-Malate + Quinone <=> Oxaloacetate + Hydroquinone (R00361, EC 1.1.5.4). Catalysed by malate dehydrogenase (quinone): mqo (FJQ89_14815).

Further reactions:
Propanoyl-CoA <=> Propenoyl-CoA. Electron-transferring flavoprotein + Propanoyl-CoA <=> Reduced electron-transferring flavoprotein + Propenoyl-CoA (R04432, EC 1.3.8.1). Catalysed by butyryl-CoA dehydrogenase: FJQ89_17860.
3-Oxopropanoate => Acetyl-CoA. 3-Oxopropanoate + CoA + NAD+ <=> Acetyl-CoA + CO2 + NADH + H+ (R00705, EC 1.2.1.18, 1.2.1.27). Catalysed by malonate-semialdehyde dehydrogenase (acetylating) / methylmalonate-semialdehyde dehydrogenase: FJQ89_01305, FJQ89_01475, FJQ89_16390, FJQ89_23060.
3-Oxopropanoate => Acetyl-CoA. 3-Oxopropanoate + CoA + NADP+ <=> Acetyl-CoA + CO2 + NADPH + H+ (R00706, EC 1.2.1.18). Catalysed by malonate-semialdehyde dehydrogenase (acetylating) / methylmalonate-semialdehyde dehydrogenase: FJQ89_01305, FJQ89_01475, FJQ89_16390, FJQ89_23060.
Propanoyl-CoA <=> Propionyladenylate. Propionyladenylate + CoA <=> AMP + Propanoyl-CoA (R00926, EC 6.2.1.1, 6.2.1.17). Catalysed by acetyl-CoA synthetase: acs (FJQ89_23700); propionyl-CoA synthetase: FJQ89_08565.
Propionyladenylate <=> Propanoate. ATP + Propanoate <=> Diphosphate + Propionyladenylate (R01354, EC 6.2.1.1, 6.2.1.17). Catalysed by acetyl-CoA synthetase: acs; propionyl-CoA synthetase: FJQ89_08565.
Propanoyl phosphate <=> Propanoyl-CoA. Propanoyl-CoA + Orthophosphate <=> Propanoyl phosphate + CoA (R00921, EC 2.3.1.8). Catalysed by phosphate acetyltransferase: FJQ89_14995, pta (FJQ89_27165).
Enzyme N6-(dihydrolipoyl)lysine => Enzyme N6-(lipoyl)lysine. Enzyme N6-(dihydrolipoyl)lysine + NAD+ <=> Enzyme N6-(lipoyl)lysine + NADH + H+ (R07618, EC 1.8.1.4). Catalysed by dihydrolipoyl dehydrogenase: lpdA (FJQ89_11150), lpdA (FJQ89_13240), FJQ89_17550.
Propanoate <=> Propanoyl phosphate. ATP + Propanoate <=> ADP + Propanoyl phosphate (R01353, EC 2.7.2.1). Catalysed by acetate kinase: FJQ89_14990.
3-Oxopropanoate <=> beta-Alanine. L-Alanine + 3-Oxopropanoate <=> Pyruvate + beta-Alanine (R00907, EC 2.6.1.18). Catalysed by beta-alanine--pyruvate transaminase: FJQ89_23055.
Acetyl-CoA => Malonyl-CoA. ATP + Acetyl-CoA + HCO3- <=> ADP + Orthophosphate + Malonyl-CoA (R00742, EC 6.4.1.2). Catalysed by acetyl-CoA carboxylase, biotin carboxylase subunit: accC (FJQ89_14670); acetyl-CoA carboxylase carboxyl transferase subunit alpha: FJQ89_00175; acetyl-CoA carboxylase carboxyl transferase subunit beta: FJQ89_11710; acetyl-CoA carboxylase biotin carboxyl carrier protein: FJQ89_14665.
(S)-Methylmalonate semialdehyde => Propanoyl-CoA. (S)-Methylmalonate semialdehyde + CoA + NAD+ <=> Propanoyl-CoA + CO2 + NADH + H+ (R00935, EC 1.2.1.27). Catalysed by malonate-semialdehyde dehydrogenase (acetylating) / methylmalonate-semialdehyde dehydrogenase: FJQ89_01305, FJQ89_01475, FJQ89_16390, FJQ89_23060.
Succinate <=> Succinyl-CoA. ATP + Succinate + CoA <=> ADP + Orthophosphate + Succinyl-CoA (R00405, EC 6.2.1.5). Catalysed by succinyl-CoA synthetase alpha subunit: sucD (FJQ89_15730); succinyl-CoA synthetase beta subunit: sucC (FJQ89_15735).
Glycerone phosphate => Methylglyoxal. Glycerone phosphate <=> Methylglyoxal + Orthophosphate (R01016, EC 4.2.3.3). Catalysed by methylglyoxal synthase: FJQ89_13670.
Methylglyoxal => Hydroxyacetone. Methylglyoxal + NADPH + H+ <=> Hydroxyacetone + NADP+ (R02528, EC 1.1.1.-). Catalysed by NADP-dependent alcohol dehydrogenase: FJQ89_10230, FJQ89_20840.

Modules complete in this genome:
Methylcitrate cycle (M00982)
